# Chlorpromazine - Serotonin Antagonist Action Pathway (SMP0126487, PW128086)

Organism: Homo sapiens
Category: Metabolite Pathway / Drug Action

## Summary
Prochlorperazine and chlorpromazine are examples of this class of Phenothiazines. Phenothiazines antagonize the D2 receptor, most notably in the area postrema in the brain. IV, PO, and rectal (PR) formulations are available. Side effects include dizziness, headache, and extrapyramidal symptoms, including dystonia and tardive dyskinesia. Chlorpromazine is used for the management of schizophrenia; to control nausea and vomiting; for relief of restlessness and apprehension before surgery; for acute intermittent porphyria; as an adjunct in the treatment of tetanus; to control the manifestations of the manic type of manic-depressive illness; for relief of intractable hiccups; for the treatment of severe behavioral problems in children (1 to 12 years of age) marked by combativeness and/or explosive hyper-excitable behavior (out of proportion to immediate provocations), and in the short-term treatment of hyperactive children who show excessive motor activity with accompanying conduct disorders consisting of some or all of the following symptoms: impulsivity, difficulty sustaining attention, aggressivity, mood lability, and poor frustration tolerance. Chlorpromazine acts as an antagonist (blocking agent) on different postsysnaptic receptors -on dopaminergic-receptors (subtypes D1, D2, D3 and D4 - different antipsychotic properties on productive and unproductive symptoms), on serotonergic-receptors (5-HT1 and 5-HT2, with anxiolytic, antidepressive and antiaggressive properties as well as an attenuation of extrapyramidal side-effects, but also leading to weight gain, fall in blood pressure, sedation and ejaculation difficulties), on histaminergic-receptors (H1-receptors, sedation, antiemesis, vertigo, fall in blood pressure and weight gain), alpha1/alpha2-receptors (antisympathomimetic properties, lowering of blood pressure, reflex tachycardia, vertigo, sedation, hypersalivation and incontinence as well as sexual dysfunction, but may also attenuate pseudoparkinsonism - controversial) and finally on muscarinic (cholinergic) M1/M2-receptors (causing anticholinergic symptoms like dry mouth, blurred vision, obstipation, difficulty/inability to urinate, sinus tachycardia, ECG-changes and loss of memory, but the anticholinergic action may attenuate extrapyramidal side-effects). Additionally, Chlorpromazine is a weak presynaptic inhibitor of Dopamine reuptake, which may lead to (mild) antidepressive and antiparkinsonian effects.

## Reactions among these elements
1. L-Tryptophan + Tetrahydrobiopterin + Oxygen => 5-Hydroxy-L-tryptophan + 4a-Hydroxytetrahydrobiopterin; catalyst: Tryptophan 5-hydroxylase 1 (TPH1)
2. 5-Hydroxy-L-tryptophan => Serotonin + Carbon dioxide; catalyst: Aromatic-L-amino-acid decarboxylase (DDC)

## Proteins
5-hydroxytryptamine receptor 2A (HTR2A, P28223); 5-hydroxytryptamine receptor 1A (HTR1A, P08908); Voltage-dependent P/Q-type calcium channel subunit alpha-1A (CACNA1A, O00555); Voltage-dependent L-type calcium channel subunit beta-1 (CACNB1, Q02641); Voltage-dependent calcium channel subunit alpha-2/delta-2 (CACNA2D2, Q9NY47); Synaptic vesicular amine transporter (SLC18A2, Q05940); Sodium-dependent serotonin transporter (SLC6A4, P31645); Tryptophan 5-hydroxylase 1 (TPH1, P17752); Aromatic-L-amino-acid decarboxylase (DDC, P20711)

## Compounds and other labels in the diagram
4a-Hydroxytetrahydrobiopterin; 5-Hydroxy-L-tryptophan; Calcium; Carbon dioxide; Chlorpromazine; L-Tryptophan; Oxygen; Pyridoxal 5'-phosphate; Serotonin; Sodium; Tetrahydrobiopterin

## References
PMID 29126136, PMID 30335336, PMID 2377472, PMID 7986090, PMID 15489334, PMID 2590185, PMID 1612608, PMID 1540578, PMID 11176968, PMID 10049321, PMID 8898206